One subsystem of EMBL GEMs Caldisericum exile AZM16c01, a genome-scale metabolic model of Caldisericum exile AZM16c01: 3 reactions and 3 genes.
The model file names no subsystems; reactions are grouped by the subsystem or pathway that their identifiers have in BiGG, VMH, KEGG or MetaCyc, so a group may be only a fragment of its pathway.

1. Hydroxyacylglutathione hydrolase, EC 3.1.2.6
   H2O + (R)-S-Lactoylglutathione => Reduced glutathione + H+ + D-Lactate  (cytosol)
   Genes: WP_014453110.1

2. Methylglyoxal synthase, EC 4.2.3.3
   Dihydroxyacetone phosphate => Methylglyoxal + Phosphate  (cytosol)
   Genes: WP_014454037.1 or WP_014454038.1 (can also be spontaneous)

3. L-Lactaldehyde:NADP+ 1-oxidoreductase, EC 1.2.1.49
   H+ + Methylglyoxal + NADPH => L-Lactaldehyde + NADP+  (cytosol)

Genes: WP_014453110.1, WP_014454037.1, WP_014454038.1

Subsystem: Methylglyoxal Metabolism